A KEGG organism pathway
Organism: Xanthomonas hyacinthi (Prokaryotes > Bacteria > other Gammaproteobacteria > Xanthomonas)
The steps and any description are KEGG's general ones. This genome's genes are matched to them by orthology.
Only part of this genome's gene assignments is listed here.

## Reactions
- 2-Oxo-2,3-dihydrofuran-5-acetate => 3-Oxoadipate. 2-Oxo-2,3-dihydrofuran-5-acetate + H2O <=> 3-Oxoadipate (R02991, EC 3.1.1.24). Catalysed by 3-oxoadipate enol-lactonase: pcaD (FZ025_04740), pcaD (FZ025_10000).
- 3-Oxoadipate => 3-Oxoadipyl-CoA. Succinyl-CoA + 3-Oxoadipate <=> Succinate + 3-Oxoadipyl-CoA (R02990, EC 2.8.3.6). Catalysed by 3-oxoadipate CoA-transferase, beta subunit: FZ025_04765.
- 3-Oxoadipyl-CoA => Succinyl-CoA + Acetyl-CoA. Succinyl-CoA + Acetyl-CoA <=> CoA + 3-Oxoadipyl-CoA (R00829, EC 2.3.1.16, 2.3.1.174). Catalysed by acetyl-CoA acyltransferase: FZ025_18650; 3-oxoadipyl-CoA thiolase: pcaF (FZ025_04760).
- 3,4-Dihydroxybenzoate => 3-Carboxy-cis,cis-muconate. 3,4-Dihydroxybenzoate + Oxygen <=> 3-Carboxy-cis,cis-muconate (R01631, EC 1.13.11.3). Catalysed by protocatechuate 3,4-dioxygenase, alpha subunit: pcaG (FZ025_04750); protocatechuate 3,4-dioxygenase, beta subunit: pcaH (FZ025_04755).
- 3-Carboxy-cis,cis-muconate => 2-Carboxy-2,5-dihydro-5-oxofuran-2-acetate. 2-Carboxy-2,5-dihydro-5-oxofuran-2-acetate <=> 3-Carboxy-cis,cis-muconate (R03307, EC 5.5.1.2). Catalysed by 3-carboxy-cis,cis-muconate cycloisomerase: FZ025_04745.
- 2-Carboxy-2,5-dihydro-5-oxofuran-2-acetate <=> 2-Oxo-2,3-dihydrofuran-5-acetate. 2-Carboxy-2,5-dihydro-5-oxofuran-2-acetate <=> 2-Oxo-2,3-dihydrofuran-5-acetate + CO2 (R03470, EC 4.1.1.44). Catalysed by 4-carboxymuconolactone decarboxylase: pcaC (FZ025_04735).
- 4-Hydroxybenzoate <=> 3,4-Dihydroxybenzoate. 4-Hydroxybenzoate + Oxygen + NADPH + H+ <=> 3,4-Dihydroxybenzoate + NADP+ + H2O (R01298, EC 1.14.13.2). Catalysed by p-hydroxybenzoate 3-monooxygenase: pobA (FZ025_04775).
- 3-Hydroxypimeloyl-CoA => 3-Oxopimeloyl-CoA. 3-Hydroxypimeloyl-CoA + NAD+ <=> 3-Oxopimeloyl-CoA + NADH + H+ (R05305, EC 1.1.1.35). Catalysed by 3-hydroxyacyl-CoA dehydrogenase: FZ025_18655.
- 3-Oxopimeloyl-CoA => Glutaryl-CoA. 3-Oxopimeloyl-CoA + CoA <=> Glutaryl-CoA + Acetyl-CoA (R05586, EC 2.3.1.16). Catalysed by acetyl-CoA acyltransferase: FZ025_18650.
- Glutaryl-CoA => Crotonoyl-CoA. Glutaryl-CoA + Electron-transferring flavoprotein <=> Crotonoyl-CoA + Reduced electron-transferring flavoprotein + CO2 (R02488, EC 1.3.8.6). Catalysed by glutaryl-CoA dehydrogenase: FZ025_16830.
- Acetoacetyl-CoA => Acetyl-CoA. 2 Acetyl-CoA <=> CoA + Acetoacetyl-CoA (R00238, EC 2.3.1.16, 2.3.1.9). Catalysed by acetyl-CoA C-acetyltransferase: FZ025_09075, FZ025_21155; acetyl-CoA acyltransferase: FZ025_18650.

The pathway described above: Benzoate degradation - Xanthomonas hyacinthi
KEGG pathway xhy00362
Class: Metabolism > Xenobiotics biodegradation and metabolism
